Glutathione metabolism - Glutamicibacter nicotianae
KEGG pathway gnc00480
Organism: Glutamicibacter nicotianae (Prokaryotes > Bacteria > Actinomycetota > Glutamicibacter)
Projected from a reference pathway through KEGG orthologs, so not all of it need apply to this organism.
Class: Metabolism > Metabolism of other amino acids

[Reactions]
L-Glutamate => gamma-L-Glutamyl-L-cysteine. ATP + L-Glutamate + L-Cysteine <=> ADP + Orthophosphate + gamma-L-Glutamyl-L-cysteine (R00894, EC 6.3.2.2). Catalysed by glutamate---cysteine ligase / carboxylate-amine ligase: QQS42_11590, QQS42_15450, QQS42_15690.
5-Oxoproline => L-Glutamate. ATP + 5-Oxoproline + 2 H2O <=> ADP + Orthophosphate + L-Glutamate (R00251, EC 3.5.2.9). Catalysed by 5-oxoprolinase (ATP-hydrolysing) subunit A: QQS42_03450.
Glutathione => Cys-Gly + L-Glutamate. Glutathione + H2O <=> Cys-Gly + L-Glutamate (R00494, EC 3.4.19.13). Catalysed by gamma-glutamyltranspeptidase / glutathione hydrolase: ggt (QQS42_01395).
Cys-Gly => Glycine + L-Cysteine. Cys-Gly + H2O <=> L-Cysteine + Glycine (R00899, EC 3.4.11.1, 3.4.11.2). Catalysed by leucyl aminopeptidase: QQS42_10525; aminopeptidase N: pepN (QQS42_08085), pepN (QQS42_09360).
Glutathione + L-Amino acid => (5-L-Glutamyl)-L-amino acid + Cys-Gly. Glutathione + L-Amino acid <=> Cys-Gly + (5-L-Glutamyl)-L-amino acid (R01262, EC 2.3.2.2). Catalysed by gamma-glutamyltranspeptidase / glutathione hydrolase: ggt.
R-S-Glutathione => R-S-Cysteinylglycine + L-Glutamate. R-S-Glutathione + H2O <=> R-S-Cysteinylglycine + L-Glutamate (R03916, EC 2.3.2.2). Catalysed by gamma-glutamyltranspeptidase / glutathione hydrolase: ggt.
R-S-Cysteinylglycine => S-Substituted L-cysteine + Glycine. R-S-Cysteinylglycine + H2O <=> S-Substituted L-cysteine + Glycine (R04951, EC 3.4.11.1, 3.4.11.2). Catalysed by leucyl aminopeptidase: QQS42_10525; aminopeptidase N: pepN.
NADP+ => NADPH. Isocitrate + NADP+ <=> 2-Oxoglutarate + CO2 + NADPH + H+ (R00267, EC 1.1.1.42). Catalysed by isocitrate dehydrogenase: QQS42_03485.
NADP+ => NADPH. 6-Phospho-D-gluconate + NADP+ <=> D-Ribulose 5-phosphate + CO2 + NADPH + H+ (R01528, EC 1.1.1.44). Catalysed by 6-phosphogluconate dehydrogenase: gndA (QQS42_07855).
NADP+ => NADPH. beta-D-Glucose 6-phosphate + NADP+ <=> D-Glucono-1,5-lactone 6-phosphate + NADPH + H+ (R02736, EC 1.1.1.363, 1.1.1.49). Catalysed by glucose-6-phosphate 1-dehydrogenase: zwf (QQS42_09810).
